Pathway: Taurine and hypotaurine metabolism - Glutamicibacter protophormiae
KEGG pathway gpr00430
Organism: Glutamicibacter protophormiae (Prokaryotes > Bacteria > Actinomycetota > Glutamicibacter)
Derived from the reference map by orthology, which does not show that the pathway is active here.
Only part of this genome's gene assignments is listed here.
Class: Metabolism > Metabolism of other amino acids

Reactions:
2-Oxoglutarate + Taurine => L-Glutamate + Sulfoacetaldehyde. Taurine + 2-Oxoglutarate <=> Sulfoacetaldehyde + L-Glutamate (R01684, EC 2.6.1.55). Catalysed by taurine---2-oxoglutarate transaminase: JQN66_13305.
L-Glutamate => 2-Oxoglutarate. L-Glutamate + NAD+ + H2O <=> 2-Oxoglutarate + Ammonia + NADH + H+ (R00243, EC 1.4.1.2). Catalysed by glutamate dehydrogenase: JQN66_10910.
Taurine => 5-L-Glutamyl-taurine. (5-L-Glutamyl)-peptide + Taurine <=> Peptide + 5-L-Glutamyl-taurine (R01687, EC 2.3.2.2). Catalysed by gamma-glutamyltranspeptidase / glutathione hydrolase: ggt (JQN66_01400).
